Organism: Candidatus Midichloria mitochondrii IricVA. Proteins placed by automatic annotation (unreviewed entries).

Member: ribonucleoside-diphosphate reductase (EC 1.17.4.1). Genes: nrdA (midi_00359, F7XVH0), nrdF (midi_00481, F7XVT9)
  a 2'-deoxyribonucleoside 5'-diphosphate + [thioredoxin]-disulfide + H2O = a ribonucleoside 5'-diphosphate + [thioredoxin]-dithiol [RHEA:23252]

Pathway: DNA replication (genetic information processing) in Candidatus Midichloria mitochondrii IricVA.
